Ubiquinone biosynthesis in Capnocytophaga canimorsus Cc5

Genome GCF_000220625.1 (Bacteroidota); 2 of 9 orthologous groups present.

- UbiA, 4-hydroxybenzoate polyprenyltransferase (COG0382; EC 2.5.1.39): CCAN_RS07465 (WP_013997680.1, 300 aa)
- UbiG, 2-polyprenyl-6-hydroxyphenol methylase (COG2227; EC 2.1.1.222): CCAN_RS00005 (WP_041913719.1, 276 aa)
Not found in this genome: UbiC (COG3161), UbiD (COG0043), UbiX (COG0163), UbiH (COG0654), AarF (COG0661), COQ7 (COG2941), COQ4 (COG5031)
